Organism: Micromonas commoda
Source: MapMan bin assignment (PLAZA 5.0)

Peptide chain release factor (2):
MCO16G105, MCO04G181

Peptide chain release factor (1):
MCO09G220

Ribosome recycling factor (2):
MCO01G389, MCO11G254

MapMan bin: Protein biosynthesis > organelle machinery > translation termination
Identifier: 17.7.5
Parent bin: Protein biosynthesis > organelle machinery
Child terms with annotated genes: Protein biosynthesis > organelle machinery > translation termination > peptide chain release factor (PrfA) (2); Protein biosynthesis > organelle machinery > translation termination > peptide chain release factor (PrfB) (1); Protein biosynthesis > organelle machinery > translation termination > ribosome recycling factor (RRF) (2)
